Carbohydrate metabolism > gluconeogenesis > phosphoenolpyruvate carboxykinase
Actinidia chinensis, MapMan bin assignment (PLAZA 5.0)

Identifier: 3.10.1
Parent bin: Carbohydrate metabolism > gluconeogenesis

Genes assigned to this bin (2):
- Actinidia10258
- Actinidia19264
